Path2Models BMID000000140898: Pentose phosphate pathway
Organism: Anabaena variabilis (strain ATCC 29413 / PCC 7937)
27 reactions and 52 genes.
The model assigns no subsystems; reactions are grouped by the KEGG pathway of their KEGG reaction, so a group may be only a fragment of its pathway. Arrows are two-way because the pipeline did not curate directions.

1. D-fructose-1,6-bisphosphate D-glyceraldehyde-3-phosphate-lyase (glycerone-phosphate-forming), EC 4.1.2.13
   D-fructofuranose 1,6-bisphosphate(4-) ⇌ D-glyceraldehyde 3-phosphate + glycerone phosphate  (intracellular)
   Genes: Ava_1590 or Ava_2492 or MetaCyc_GCY3_1607_MONOMER or MetaCyc_GCY3_2520_MONOMER

2. 2-dehydro-3-deoxy-D-gluconate-6-phosphate D-glyceraldehyde-3-phosphate-lyase, EC 4.1.2.-, 4.1.2.14
   pyruvate + D-glyceraldehyde 3-phosphate ⇌ 2-dehydro-3-deoxy-6-phosphonato-D-gluconate(3-)  (intracellular)
   Genes: Ava_2448 or MetaCyc_GCY3_2476_MONOMER

3. 6-Phospho-D-gluconate hydro-lyase(2-dehydro-3-deoxy-6-phospho-D-gluconate-forming), EC 4.2.1.12
   H2O + 2-dehydro-3-deoxy-6-phosphonato-D-gluconate(3-) ⇌ 6-phosphonatooxy-D-gluconate  (intracellular)
   Genes: MetaCyc_GCY3_23_MONOMER

4. 6-phospho-D-gluconate:NADP+ 2-oxidoreductase (decarboxylating), EC 1.1.1.-, 1.1.1.44
   CO(2) + D-ribulose 5-phosphate(2-) + NADPH ⇌ 6-phosphonatooxy-D-gluconate + NADP(+)  (intracellular)
   Genes: Ava_2527 or Ava_C0152 or MetaCyc_GCY3_4123_MONOMER or MetaCyc_GCY3_2557_MONOMER or MetaCyc_GCY3_5636_MONOMER

5. 6-Phospho-D-glucono-1,5-lactone lactonohydrolase, EC 3.1.1.31
   H2O + 6-O-phosphono-D-glucono-1,5-lactone ⇌ H(+) + 6-phosphonatooxy-D-gluconate  (intracellular)
   Genes: Ava_4215 or MetaCyc_GCY3_4264_MONOMER

6. ATP:D-Gluconate 6-phosphotransferase, EC 2.7.1.12
   H(+) + 6-phosphonatooxy-D-gluconate + ADP ⇌ ATP + D-gluconate  (intracellular)
   Genes: Ava_4858 or MetaCyc_GCY3_4920_MONOMER

7. D-Glucono-1,5-lactone lactonohydrolase, EC 3.1.1.17
   H2O + D-glucono-1,5-lactone ⇌ H(+) + D-gluconate  (intracellular)

8. D-glucose-6-phosphate:NADP+ 1-oxidoreductase, EC 1.1.1.49
   H(+) + 6-O-phosphono-D-glucono-1,5-lactone + NADPH ⇌ NADP(+) + beta-D-glucose 6-phosphate(2-)  (intracellular)
   Genes: Ava_1682 or Ava_C0151 or MetaCyc_GCY3_1699_MONOMER or MetaCyc_GCY3_5635_MONOMER

9. alpha-D-Glucose 6-phosphate ketol-isomerase, EC 5.1.3.15, 5.3.1.9
   alpha-D-glucose 6-phosphate(2-) ⇌ beta-D-glucose 6-phosphate(2-)  (intracellular)
   Genes: Ava_3708

10. beta-D-Glucose:NADP+ 1-oxoreductase, EC 1.1.1.119, 1.1.1.47
   H(+) + D-glucono-1,5-lactone + NADPH ⇌ beta-D-glucose + NADP(+)  (intracellular)
   Genes: Ava_1863 or MetaCyc_GCY3_1882_MONOMER

11. beta-D-Glucose:NAD+ 1-oxoreductase, EC 1.1.1.118, 1.1.1.47
   H(+) + NADH(2-) + D-glucono-1,5-lactone ⇌ beta-D-glucose + NAD(+)  (intracellular)
   Genes: Ava_1863

12. beta-D-Glucose:oxygen 1-oxidoreductase, EC 1.1.3.4, 1.1.3.5
   beta-D-glucose + dioxygen ⇌ hydrogen peroxide + D-glucono-1,5-lactone  (intracellular)
   Genes: Ava_1863

13. 2-deoxy-D-ribose-5-phosphate acetaldehyde-lyase (D-glyceraldehyde-3-phosphate-forming), EC 4.1.2.4
   D-glyceraldehyde 3-phosphate + acetaldehyde ⇌ 2-deoxy-D-ribofuranose 5-phosphate(2-)  (intracellular)
   Genes: Ava_0730 or MetaCyc_GCY3_733_MONOMER

14. R02750, EC 2.7.1.15
   H(+) + 2-deoxy-D-ribofuranose 5-phosphate(2-) + ADP ⇌ ATP + Deoxyribose  (intracellular)
   Genes: Ava_0252

15. 2-deoxy-D-ribose 1-phosphate 1,5-phosphomutase, EC 5.4.2.7
   2-deoxy-alpha-D-ribose 1-phosphate(2-) ⇌ 2-deoxy-D-ribofuranose 5-phosphate(2-)  (intracellular)
   Genes: MetaCyc_GCY3_1755_MONOMER

16. Sedoheptulose-7-phosphate:D-glyceraldehyde-3-phosphate glycolaldehyde transferase, EC 2.2.1.1
   sedoheptulose 7-phosphate(2-) + D-glyceraldehyde 3-phosphate ⇌ D-xylulose 5-phosphate(2-) + D-ribose 5-phosphate  (intracellular)
   Genes: Ava_1655 or Ava_3645 or MetaCyc_GCY3_1672_MONOMER or MetaCyc_GCY3_3691_MONOMER

17. ATP:D-ribose-5-phosphate diphosphotransferase, EC 2.7.6.1
   H(+) + AMP + 5-phosphoribosyl diphosphate ⇌ ATP + D-ribose 5-phosphate  (intracellular)
   Genes: Ava_1994 or Ava_4123 or MetaCyc_GCY3_2014_MONOMER or MetaCyc_GCY3_4171_MONOMER

18. ATP:D-ribose 5-phosphotransferase, EC 2.7.1.15
   H(+) + ADP + D-ribose 5-phosphate ⇌ ATP + beta-D-ribose  (intracellular)
   Genes: Ava_0252

19. D-ribose-5-phosphate aldose-ketose-isomerase, EC 5.3.1.20, 5.3.1.6
   D-ribulose 5-phosphate(2-) ⇌ D-ribose 5-phosphate  (intracellular)
   Genes: Ava_4491 or MetaCyc_GCY3_4551_MONOMER

20. D-Ribulose-5-phosphate 3-epimerase, EC 5.1.3.1
   D-xylulose 5-phosphate(2-) ⇌ D-ribulose 5-phosphate(2-)  (intracellular)
   Genes: Ava_4675 or MetaCyc_GCY3_4736_MONOMER

21. D-Fructose 6-phosphate:D-glyceraldehyde-3-phosphate glycolaldehyde transferase, EC 2.2.1.1
   D-xylulose 5-phosphate(2-) + D-erythrose 4-phosphate(2-) ⇌ D-glyceraldehyde 3-phosphate + beta-D-fructofuranose 6-phosphate(2-)  (intracellular)
   Genes: Ava_1655 or Ava_3645 or MetaCyc_GCY3_1672_MONOMER or MetaCyc_GCY3_3691_MONOMER

22. sedoheptulose-7-phosphate:D-glyceraldehyde-3-phosphate glyceronetransferase, EC 2.2.1.2
   D-erythrose 4-phosphate(2-) + beta-D-fructofuranose 6-phosphate(2-) ⇌ sedoheptulose 7-phosphate(2-) + D-glyceraldehyde 3-phosphate  (intracellular)
   Genes: Ava_0493 or Ava_1681 or MetaCyc_GCY3_495_MONOMER or MetaCyc_GCY3_1698_MONOMER

23. D-Xylulose 5-phosphate D-glyceraldehyde-3-phosphate-lyase (adding phosphate; acetyl-phosphate-forming), EC 4.1.2.22, 4.1.2.9
   H2O + acetyl phosphate(2-) + D-glyceraldehyde 3-phosphate ⇌ D-xylulose 5-phosphate(2-) + phosphate  (intracellular)
   Genes: Ava_4264 or MetaCyc_GCY3_4314_MONOMER

24. ATP:D-fructose-6-phosphate 1-phosphotransferase, EC 2.7.1.11
   H(+) + D-fructofuranose 1,6-bisphosphate(4-) + ADP ⇌ ATP + beta-D-fructofuranose 6-phosphate(2-)  (intracellular)
   Genes: Ava_3044 or Ava_1680 or Ava_3697 or MetaCyc_GCY3_3081_MONOMER

25. D-Fructose-1,6-bisphosphate 1-phosphohydrolase, EC 3.1.3.11
   H2O + D-fructofuranose 1,6-bisphosphate(4-) ⇌ beta-D-fructofuranose 6-phosphate(2-) + phosphate  (intracellular)
   Genes: Ava_1680 or Ava_3697 or Ava_3044 or MetaCyc_GCY3_1697_MONOMER or MetaCyc_GCY3_3743_MONOMER

26. alpha-D-Glucose 6-phosphate ketol-isomerase, EC 5.3.1.9
   beta-D-fructofuranose 6-phosphate(2-) ⇌ alpha-D-glucose 6-phosphate(2-)  (intracellular)
   Genes: Ava_3708 or MetaCyc_GCY3_3754_MONOMER

27. ADP:D-fructose-6-phosphate 1-phosphotransferase, EC 2.7.1.146
   H(+) + AMP + D-fructofuranose 1,6-bisphosphate(4-) ⇌ ADP + beta-D-fructofuranose 6-phosphate(2-)  (intracellular)
   Genes: Ava_1680 or Ava_3044 or Ava_3697